Carbon fixation in photosynthetic organisms - Lacticaseibacillus zeae
KEGG pathway lze00710
Organism: Lacticaseibacillus zeae (Prokaryotes > Bacteria > Bacilli > Lacticaseibacillus)
Derived from the reference map by orthology, which does not show that the pathway is active here.
Class: Metabolism > Energy metabolism

Reductive pentose phosphate cycle (Calvin cycle) (module M00165, partly present)
Step 1: CO2 + D-Ribulose 1,5-bisphosphate => 3-Phospho-D-glycerate. Reaction R00024. No gene is listed for this step.
Step 2: 3-Phospho-D-glycerate => 3-Phospho-D-glyceroyl phosphate. ATP + 3-Phospho-D-glycerate <=> ADP + 3-Phospho-D-glyceroyl phosphate (R01512, EC 2.7.2.3). Catalysed by phosphoglycerate kinase: KG087_04560.
Step 3: 3-Phospho-D-glyceroyl phosphate => D-Glyceraldehyde 3-phosphate. D-Glyceraldehyde 3-phosphate + Orthophosphate + NAD+ <=> 3-Phospho-D-glyceroyl phosphate + NADH + H+ (R01061, EC 1.2.1.12). Catalysed by glyceraldehyde 3-phosphate dehydrogenase (phosphorylating): gap (KG087_04555).
Step 4: D-Glyceraldehyde 3-phosphate <=> Glycerone phosphate (R01015, EC 5.3.1.1). Catalysed by triosephosphate isomerase (TIM): tpiA (KG087_04565).
Step 5: D-Glyceraldehyde 3-phosphate + Glycerone phosphate => D-Fructose 1,6-bisphosphate. D-Fructose 1,6-bisphosphate <=> Glycerone phosphate + D-Glyceraldehyde 3-phosphate (R01068, EC 4.1.2.13). Catalysed by fructose-bisphosphate aldolase, class II: KG087_00815, fba (KG087_02165).
Step 6: D-Fructose 1,6-bisphosphate => D-Fructose 6-phosphate. D-Fructose 1,6-bisphosphate + H2O <=> D-Fructose 6-phosphate + Orthophosphate (R00762, EC 3.1.3.11). Catalysed by fructose-1,6-bisphosphatase III: KG087_09500.
Step 7: D-Fructose 6-phosphate + D-Glyceraldehyde 3-phosphate => D-Erythrose 4-phosphate + D-Xylulose 5-phosphate. Reaction R01067. No gene is listed for this step.
Step 8: D-Erythrose 4-phosphate + Glycerone phosphate => Sedoheptulose 1,7-bisphosphate. Sedoheptulose 1,7-bisphosphate <=> Glycerone phosphate + D-Erythrose 4-phosphate (R01829, EC 4.1.2.13). Catalysed by fructose-bisphosphate aldolase, class II: KG087_00815, fba.
Step 9: From the product of step 7: D-Erythrose 4-phosphate + D-Fructose 6-phosphate => Sedoheptulose 7-phosphate + D-Glyceraldehyde 3-phosphate. Reaction R08575. No gene is listed for this step.
Step 10: From the product of step 8: Sedoheptulose 1,7-bisphosphate => Sedoheptulose 7-phosphate. Reaction R01845. No gene is listed for this step.
Step 11: Sedoheptulose 7-phosphate + D-Glyceraldehyde 3-phosphate => D-Ribose 5-phosphate + D-Xylulose 5-phosphate. Reaction R01641. No gene is listed for this step.
Step 12: D-Ribose 5-phosphate <=> D-Ribulose 5-phosphate (R01056, EC 5.3.1.6). Catalysed by ribose 5-phosphate isomerase A: rpiA (KG087_13600).
Step 13: From the product of step 11: D-Xylulose 5-phosphate => D-Ribulose 5-phosphate. D-Ribulose 5-phosphate <=> D-Xylulose 5-phosphate (R01529, EC 5.1.3.1). Catalysed by ribulose-phosphate 3-epimerase: KG087_01980, KG087_07715.
Step 14: D-Ribulose 5-phosphate => D-Ribulose 1,5-bisphosphate. Reaction R01523. No gene is listed for this step.

Further reactions
- Pyruvate => Phosphoenolpyruvate. ATP + Pyruvate + Orthophosphate <=> AMP + Phosphoenolpyruvate + Diphosphate (R00206, EC 2.7.9.1). Catalysed by pyruvate, orthophosphate dikinase: ppdK (KG087_11200).
- Oxaloacetate => Phosphoenolpyruvate. ATP + Oxaloacetate <=> ADP + Phosphoenolpyruvate + CO2 (R00341, EC 4.1.1.49). Catalysed by phosphoenolpyruvate carboxykinase (ATP): KG087_08715.
